Peptidoglycan biosynthesis in Deinococcus geothermalis DSM 11300

Class: Cell wall biogenesis. Proteins placed by automatic annotation (unreviewed entries).

Member: glutamate racemase (EC 5.1.1.3). Genes: murI (Dgeo_2085, Q1IWK5)
  L-glutamate = D-glutamate [RHEA:12813]
Member: UDP-N-acetylmuramoyl-tripeptide--D-alanyl-D-alanine ligase (EC 6.3.2.10). Genes: Dgeo_1723 (Q1IXL6)
  D-alanyl-D-alanine + UDP-N-acetyl-alpha-D-muramoyl-L-alanyl-gamma-D-glutamyl-meso-2,6-diaminopimelate + ATP = UDP-N-acetyl-alpha-D-muramoyl-L-alanyl-gamma-D-glutamyl-meso-2,6-diaminopimeloyl-D-alanyl-D-alanine + ADP + phosphate + H(+) [RHEA:28374]
Member: phospho-N-acetylmuramoyl-pentapeptide-transferase (EC 2.7.8.13). Genes: mraY (Dgeo_1461, Q1IYC8)
  UDP-N-acetyl-alpha-D-muramoyl-L-alanyl-gamma-D-glutamyl-meso-2,6-diaminopimeloyl-D-alanyl-D-alanine + di-trans,octa-cis-undecaprenyl phosphate = di-trans,octa-cis-undecaprenyl diphospho-N-acetyl-alpha-D-muramoyl-L-alanyl-D-glutamyl-meso-2,6-diaminopimeloyl-D-alanyl-D-alanine + UMP [RHEA:28386]
Other members. Genes: murE (Dgeo_0099, Q1J282)
